# RNA processing > pre-RNA splicing > spliceosome assembly and disassembly > RNA helicase activities > RNA helicase (Brr2)

Organism: Marchantia polymorpha
Source: MapMan bin assignment (MapMan store resource 538)

Genes assigned to this bin (2):
- mapoly0046s0099
- mapoly0043s0081

Identifier: 16.1.5.1.3
Parent bin: RNA processing > pre-RNA splicing > spliceosome assembly and disassembly > RNA helicase activities
